EMBL GEMs Prevotella falsenii DSM 22864 JCM 15124: Cysteine Metabolism
Organism: Prevotella falsenii DSM 22864 JCM 15124
8 reactions and 9 genes.
The model file names no subsystems; reactions are grouped by the subsystem or pathway that their identifiers have in BiGG, VMH, KEGG or MetaCyc, so a group may be only a fragment of its pathway.

1. Alanyl aminopeptidase (cys-gly), EC 3.4.13.18
   Cys-Gly + H2O → L-Cysteine + Glycine  (cytosol)
   Genes: WP_024998446.1 or WP_024998664.1

2. Cysteine Desulfhydrase, EC 4.4.1.8
   L-Cysteine + H2O → Hydrogen sulfide + Ammonium + Pyruvate  (cytosol)
   Genes: WP_024997945.1

3. Sulfate adenyltransferase, EC 2.7.7.4
   ATP + GTP + H2O + Sulfate → Adenosine 5'-phosphosulfate + GDP + Phosphate + Diphosphate  (cytosol)
   Genes: WP_024998504.1

4. Adenylyl-sulfate kinase, EC 2.7.1.25
   Adenosine 5'-phosphosulfate + ATP → ADP + H+ + 3'-Phosphoadenylyl sulfate  (cytosol)
   Genes: WP_036885000.1

5. Phosphoadenylyl-sulfate reductase (thioredoxin), EC 1.8.4.8
   3'-Phosphoadenylyl sulfate + Reduced thioredoxin → 2 H+ + Adenosine 3',5'-bisphosphate + Sulfite + Oxidized thioredoxin  (cytosol)
   Genes: WP_024999031.1

6. 3',5'-bisphosphate nucleotidase, EC 3.1.3.7
   H2O + Adenosine 3',5'-bisphosphate → AMP + Phosphate  (cytosol)
   Genes: WP_024998704.1

7. Serine O-acetyltransferase, EC 2.3.1.30
   Acetyl-CoA + L-Serine ⇌ O-Acetyl-L-serine + CoA  (cytosol)
   Genes: WP_024997789.1

8. O-acetyl-L-serine sulfhydrylase, EC 2.5.1.47
   O-Acetyl-L-serine + Thiosulfate → Acetate + S-Sulfo-L-cysteine  (cytosol)
   Genes: WP_024999291.1